# Protein biosynthesis > ribosome biogenesis > rRNA biosynthesis > RNA helicase (ROK1)

Organism: Aegilops tauschii
Source: MapMan bin assignment (PLAZA 5.0)

Genes assigned to this bin (1):
- AET2Gv20278400

Identifier: 17.1.1.6
Parent bin: Protein biosynthesis > ribosome biogenesis > rRNA biosynthesis
